Murein Recycling in Gordonia desulfuricans NBRC 100010
Subsystem of EMBL GEMs Gordonia desulfuricans NBRC 100010, a genome-scale metabolic model of Gordonia desulfuricans NBRC 100010. It holds 19 reactions and 5 genes.
The model file names no subsystems; reactions are grouped by the subsystem or pathway that their identifiers have in BiGG, VMH, KEGG or MetaCyc, so a group may be only a fragment of its pathway.

reaction | equation | compartment | EC | gene rule | PMID
ALAALAD: D-alanine-D-alanine dipeptidase | D-Alanyl-D-alanine + H2O → 2 D-Alanine | cytosol | 3.4.13.22 | WP_083533863.1 | -
MDDEP3pp: Murein D,D-endopeptidase (murein5px4p) (periplasm) | H2O + Two disacharide linked murein units, pentapeptide crosslinked tetrapeptide (A2pm->D-ala) (middle of chain) → Two linked disacharide pentapeptide and tetrapeptide murein units (uncrosslinked, middle of chain) | periplasm | - | WP_059039318.1 | -
MDDEP4pp: Murein D,D-endopeptidase (murein4px4px4p) (periplasm) | H2O + Three disacharide linked murein units (tetrapeptide crosslinked tetrapeptide (A2pm->D-ala) & tetrapeptide corsslinked tetrapeptide (A2pm->D-ala)) (middle of chain) → Three disacharide linked murein units (tetrapeptide crosslinked tetrapeptide (A2pm->D-ala), one uncrosslinked tetrapaptide) (middle of chain) | periplasm | - | WP_059039318.1 | -
MLTGY4pp: Murein lytic transglycosylase (murein4px4p4p) (periplasm) | Three disacharide linked murein units (tetrapeptide crosslinked tetrapeptide (A2pm->D-ala), one uncrosslinked tetrapaptide) (middle of chain) → N-Acetyl-D-glucosamine(anhydrous)N-Acetylmuramyl-tetrapeptide + Two disacharide linked murein units, tetrapeptide corsslinked tetrapeptide (A2pm->D-ala) (middle of chain) | periplasm | - | - | -
AGM4PApp: N-Acetyl-D-glucosamine(anhydrous)N-Acetylmuramyl-tetrapeptide amidase (periplasm) | N-Acetyl-D-glucosamine(anhydrous)N-Acetylmuramyl-tetrapeptide + H2O → L-alanine-D-glutamate-meso-2,6-diaminoheptanedioate-D-alanine + N-Acetyl-D-glucosamine(anhydrous)N-Acetylmuramic acid | periplasm | - | - | -
AGMt2pp: GlcNAc-anhMurNAc transport in via proton symport (periplasm) | N-Acetyl-D-glucosamine(anhydrous)N-Acetylmuramic acid [periplasm] + H+ [periplasm] → N-Acetyl-D-glucosamine(anhydrous)N-Acetylmuramic acid [cytosol] + H+ [cytosol] | several | - | WP_059037053.1 | -
AGMH: N-Acetyl-D-glucosamine(anhydrous)N-Acetylmuramyl beta -1,4-N-acetylglucosaminidase | N-Acetyl-D-glucosamine(anhydrous)N-Acetylmuramic acid + H2O → N-Acetyl-D-glucosamine + 1,6-anhydrous-N-Acetylmuramate | cytosol | - | WP_059037273.1 or WP_059037632.1 | -
ACGAMK: N-acetylglucosamine kinase | N-Acetyl-D-glucosamine + ATP → N-Acetyl-D-glucosamine 6-phosphate + ADP + H+ | cytosol | 2.7.1.59 | - | -
ANHMK: 1,6-anhydrous-N-Acetylmuramate kinase | 1,6-anhydrous-N-Acetylmuramate + ATP + H2O → N-acetylmuramate 6-phosphate + ADP + H+ | cytosol | - | - | -
AGM4Pt2pp: GlcNAc-anhMurNAc tetrapeptide transport in via proton symport (periplasm) | N-Acetyl-D-glucosamine(anhydrous)N-Acetylmuramyl-tetrapeptide [periplasm] + H+ [periplasm] → N-Acetyl-D-glucosamine(anhydrous)N-Acetylmuramyl-tetrapeptide [cytosol] + H+ [cytosol] | several | - | WP_059037053.1 | -
AGM4PH: N-Acetyl-D-glucosamine(anhydrous)N-Acetylmuramyl-tetrapeptide beta -1,4-N-acetylglucosaminidase | N-Acetyl-D-glucosamine(anhydrous)N-Acetylmuramyl-tetrapeptide + H2O → N-Acetyl-D-glucosamine + 1,6-anhydrous-N-Acetylmuramyl-tetrapeptide | cytosol | - | WP_059037273.1 or WP_059037632.1 | -
AM4PCP: Anhydrous-N-Acetylmuramyl-tetrapeptide L,D-carboxypeptidase | 1,6-anhydrous-N-Acetylmuramyl-tetrapeptide + H2O → D-Alanine + 1,6-anhydrous-N-Acetylmuramyl-tripeptide | cytosol | - | - | -
AM3PA: Anhydrous-N-Acetylmuramyl-tripeptide amidase | 1,6-anhydrous-N-Acetylmuramyl-tripeptide + H2O → L-alanine-D-glutamate-meso-2,6-diaminoheptanedioate + 1,6-anhydrous-N-Acetylmuramate | cytosol | - | - | -
UM3PL: UDP-N-acetylmuramate:L-alanyl-gamma-D-glutamyl-meso-diaminopimelate ligase | L-alanine-D-glutamate-meso-2,6-diaminoheptanedioate + ATP + UDP-N-acetylmuramate → ADP + H+ + Phosphate + UDP-N-acetylmuramoyl-L-alanyl-D-gamma-glutamyl-meso-2,6-diaminopimelate | cytosol | - | - | -
MDDEP1pp: Murein D,D-endopeptidase (murein4px4p) (periplasm) | H2O + Two disacharide linked murein units, tetrapeptide corsslinked tetrapeptide (A2pm->D-ala) (middle of chain) → Two linked disacharide tetrapeptide murein units (uncrosslinked, middle of chain) | periplasm | - | WP_059039318.1 | -
MLTGY1pp: Murein lytic transglycosylase (murein4p4p) (periplasm) | Two linked disacharide tetrapeptide murein units (uncrosslinked, middle of chain) → 2 N-Acetyl-D-glucosamine(anhydrous)N-Acetylmuramyl-tetrapeptide | periplasm | - | - | -
MLTGY2pp: Murein lytic transglycosylase (murein4p3p) (periplasm) | Two linked disacharide tetrapeptide and tripeptide murein units (uncrosslinked, middle of chain) → N-Acetyl-D-glucosamine(anhydrous)N-Acetylmuramyl-tripeptide + N-Acetyl-D-glucosamine(anhydrous)N-Acetylmuramyl-tetrapeptide | periplasm | - | - | -
AGM3Pt2pp: GlcNAc-anhMurNAc tripeptide transport in via proton symport (periplasm) | N-Acetyl-D-glucosamine(anhydrous)N-Acetylmuramyl-tripeptide [periplasm] + H+ [periplasm] → N-Acetyl-D-glucosamine(anhydrous)N-Acetylmuramyl-tripeptide [cytosol] + H+ [cytosol] | several | - | WP_059037053.1 | -
AGM3PH: N-Acetyl-D-glucosamine(anhydrous)N-Acetylmuramyl-tripeptide beta -1,4-N-acetylglucosaminidase | N-Acetyl-D-glucosamine(anhydrous)N-Acetylmuramyl-tripeptide + H2O → N-Acetyl-D-glucosamine + 1,6-anhydrous-N-Acetylmuramyl-tripeptide | cytosol | - | WP_059037273.1 or WP_059037632.1 | -

Genes: WP_059037273.1, WP_059037632.1, WP_059037053.1, WP_083533863.1, WP_059039318.1